Coenzyme metabolism > phylloquinone biosynthesis > 1,4-dihydroxy-2-naphthoyl-CoA synthase (MenB/DHNS)
Elaeis guineensis, MapMan bin assignment (PLAZA 5.0)

Identifier: 7.14.5
Parent bin: Coenzyme metabolism > phylloquinone biosynthesis

Genes assigned to this bin (1):
- p5.00_sc00167_p0021
